# D-Amino acid metabolism - Mesorhizobium mediterraneum
KEGG pathway mmei00470
Organism: Mesorhizobium mediterraneum (Prokaryotes > Bacteria > Alphaproteobacteria > Mesorhizobium)
Projected from a reference pathway through KEGG orthologs, so not all of it need apply to this organism.
Class: Metabolism > Metabolism of other amino acids

Hydroxyproline degradation, trans-4-hydroxy-L-proline => 2-oxoglutarate (module M00948, partly present):
(1) Hydroxyproline <=> cis-4-Hydroxy-D-proline (R03296, EC 5.1.1.8). Catalysed by 4-hydroxyproline epimerase: LRP31_05810.
(2) cis-4-Hydroxy-D-proline => 1-Pyrroline-4-hydroxy-2-carboxylate. Reaction R11428. No gene is listed for this step.
(3) 1-Pyrroline-4-hydroxy-2-carboxylate => 2,5-Dioxopentanoate. 1-Pyrroline-4-hydroxy-2-carboxylate + H2O <=> 2,5-Dioxopentanoate + Ammonia (R02280, EC 3.5.4.22). Catalysed by 1-pyrroline-4-hydroxy-2-carboxylate deaminase: LRP31_05800.
(4) 2,5-Dioxopentanoate => 2-Oxoglutarate. Reaction R00264. No gene is listed for this step.

Further reactions:
D-Ornithine <=> 5-Amino-2-oxopentanoic acid. D-Ornithine + 2-Oxo acid <=> 5-Amino-2-oxopentanoic acid + D-Amino acid (R02459, EC 2.6.1.21). Catalysed by D-alanine transaminase: LRP31_21900.
D-Arginine <=> 5-Guanidino-2-oxopentanoate. D-Arginine + 2-Oxo acid <=> 5-Guanidino-2-oxopentanoate + D-Amino acid (R02924, EC 2.6.1.21). Catalysed by D-alanine transaminase: LRP31_21900.
L-Arginine <=> D-Arginine (R00567, EC 5.1.1.10). Catalysed by amino-acid racemase: LRP31_05530.
L-Alanine <=> D-Alanine (R00401, EC 5.1.1.1). Catalysed by alanine racemase: alr (LRP31_05765).
D-Alanine <=> Pyruvate. D-Alanine + 2-Oxoglutarate <=> Pyruvate + D-Glutamate (R01148, EC 2.6.1.21). Catalysed by D-alanine transaminase: LRP31_21900.
D-Alanine => D-Alanyl-D-alanine. ATP + 2 D-Alanine <=> ADP + Orthophosphate + D-Alanyl-D-alanine (R01150, EC 6.3.2.4). Catalysed by D-alanine-D-alanine ligase: LRP31_02310, LRP31_17115.
D-Alanine <=> Pyruvate. D-Amino acid + Pyruvate <=> 2-Oxo acid + D-Alanine (R01344, EC 2.6.1.21). Catalysed by D-alanine transaminase: LRP31_21900.
L-Glutamine <=> D-Glutamine (R00579, EC 5.1.1.10). Catalysed by amino-acid racemase: LRP31_05530.
D-Glutamine => D-Glutamate. D-Glutamine + H2O <=> D-Glutamate + Ammonia (R01579, EC 3.5.1.2). Catalysed by glutaminase: LRP31_22650; phosphoribosylformylglycinamidine synthase subunit PurQ / glutaminase: purQ (LRP31_23155).
D-Glutamate => UDP-N-acetylmuramoyl-L-alanyl-D-glutamate. ATP + UDP-N-acetylmuramoyl-L-alanine + D-Glutamate <=> ADP + Orthophosphate + UDP-N-acetylmuramoyl-L-alanyl-D-glutamate (R02783, EC 6.3.2.9). Catalysed by UDP-N-acetylmuramoylalanine--D-glutamate ligase: murD (LRP31_17090).
N-Acetyl-D-glutamate <=> N-Acetyl-L-glutamate (R13097, EC 5.1.1.25). Catalysed by L-Ala-D/L-Glu epimerase / N-acetyl-D-glutamate racemase: LRP31_19745.
L-Glutamate <=> D-Glutamate (R00260, EC 5.1.1.3). Catalysed by glutamate racemase: murI (LRP31_23340).
L-Serine <=> D-Serine (R00589, EC 5.1.1.10). Catalysed by amino-acid racemase: LRP31_05530.
L-Ornithine <=> D-Ornithine (R00672, EC 5.1.1.10, 5.1.1.12). Catalysed by ornithine racemase: LRP31_32120; amino-acid racemase: LRP31_05530.
D-Phenylalanine => Phenylpyruvate. D-Phenylalanine + H2O + Quinone <=> Phenylpyruvate + Ammonia + Hydroquinone (R01374, EC 1.4.5.1). Catalysed by D-amino-acid dehydrogenase: LRP31_03700, LRP31_05770, LRP31_32125.
D-Phenylalanine <=> Phenylpyruvate. D-Phenylalanine + 2-Oxoglutarate <=> Phenylpyruvate + D-Glutamate (R01582, EC 2.6.1.21). Catalysed by D-alanine transaminase: LRP31_21900.
L-Cysteine <=> D-Cysteine (R00903, EC 5.1.1.10). Catalysed by amino-acid racemase: LRP31_05530.
L-Proline <=> D-Proline (R01255, EC 5.1.1.4). Catalysed by proline racemase: LRP31_00895, LRP31_30605.
LL-2,6-Diaminoheptanedioate <=> meso-2,6-Diaminoheptanedioate (R02735, EC 5.1.1.7). Catalysed by diaminopimelate epimerase: dapF (LRP31_04430).
meso-2,6-Diaminoheptanedioate => L-Lysine. meso-2,6-Diaminoheptanedioate <=> L-Lysine + CO2 (R00451, EC 4.1.1.20). Catalysed by diaminopimelate decarboxylase: lysA (LRP31_07780).
L-Lysine <=> D-Lysine (R00460, EC 5.1.1.10). Catalysed by amino-acid racemase: LRP31_05530.
D-Lysine => 6-Amino-2-oxohexanoate. D-Lysine + 2-Oxo acid <=> 6-Amino-2-oxohexanoate + D-Amino acid (R02851, EC 2.6.1.21). Catalysed by D-alanine transaminase: LRP31_21900.
